Phosphatidylglycerol biosynthesis in Apaloderma vittatum

Class: Phospholipid metabolism. Proteins placed by automatic annotation (unreviewed entries).

Sub-pathway: phosphatidylglycerol from CDP-diacylglycerol
Step 1 of 2: CDP-diacylglycerol--glycerol-3-phosphate 1-phosphatidyltransferase (EC 2.7.8.5). Genes: N311_06116 (A0A091NJI7)
  a CDP-1,2-diacyl-sn-glycerol + sn-glycerol 3-phosphate = a 1,2-diacyl-sn-glycero-3-phospho-(1'-sn-glycero-3'-phosphate) + CMP + H(+) [RHEA:12593]
